L-phenylalanine degradation in Parashewanella spongiae

Class: Amino-acid degradation. Proteins placed by automatic annotation (unreviewed entries).

Sub-pathway: acetoacetate and fumarate from L-phenylalanine
Step 1 of 6: phenylalanine 4-monooxygenase (EC 1.14.16.1). Genes: D5R81_09265 (A0A3A6U4S1)
  (6R)-L-erythro-5,6,7,8-tetrahydrobiopterin + L-phenylalanine + O2 = (4aS,6R)-4a-hydroxy-L-erythro-5,6,7,8-tetrahydrobiopterin + L-tyrosine [RHEA:20273]
